# Chlorocyclohexane and chlorobenzene degradation - Actinomarinicola tropica
KEGG pathway atq00361
Organism: Actinomarinicola tropica (Prokaryotes > Bacteria > Actinomycetota > Actinomarinicola)
Derived from the reference map by orthology, which does not show that the pathway is active here.
Class: Metabolism > Xenobiotics biodegradation and metabolism

## Reactions
2-Chloromaleylacetate => 2-Maleylacetate. 2-Chloromaleylacetate + NADH <=> 2-Maleylacetate + NAD+ + Cl- (R05355, EC 1.3.1.32). Catalysed by maleylacetate reductase: GH723_06685.
1,3,4,6-Tetrachloro-1,4-cyclohexadiene => 2,4,5-Trichloro-2,5-cyclohexadiene-1-ol. 1,3,4,6-Tetrachloro-1,4-cyclohexadiene + H2O <=> 2,4,5-Trichloro-2,5-cyclohexadiene-1-ol + Hydrochloric acid (R05369, EC 3.8.1.5). Catalysed by haloalkane dehalogenase: GH723_03980.
2,4,5-Trichloro-2,5-cyclohexadiene-1-ol => 2,5-Dichloro-2,5-cyclohexadiene-1,4-diol. 2,4,5-Trichloro-2,5-cyclohexadiene-1-ol + H2O <=> 2,5-Dichloro-2,5-cyclohexadiene-1,4-diol + Hydrochloric acid (R05370, EC 3.8.1.5). Catalysed by haloalkane dehalogenase: GH723_03980.
2,5-Dichloro-carboxymethylenebut-2-en-4-olide => 2,5-Dichloro-4-oxohex-2-enedioate. 2,5-Dichloro-carboxymethylenebut-2-en-4-olide + H2O <=> 2,5-Dichloro-4-oxohex-2-enedioate (R06835, EC 3.1.1.45). Catalysed by carboxymethylenebutenolidase: GH723_02185.
2,5-Dichloro-4-oxohex-2-enedioate => 2-Chloro-3-oxoadipate. 2,5-Dichloro-4-oxohex-2-enedioate + 2 NADH + 2 H+ <=> 2-Chloro-3-oxoadipate + Hydrochloric acid + 2 NAD+ (R06848, EC 1.3.1.32). Catalysed by maleylacetate reductase: GH723_06685.
cis-2-Chloro-4-carboxymethylenebut-2-en-1,4-olide => 2-Chloromaleylacetate. cis-2-Chloro-4-carboxymethylenebut-2-en-1,4-olide + H2O <=> 2-Chloromaleylacetate (R05511, EC 3.1.1.45). Catalysed by carboxymethylenebutenolidase: GH723_02185.
trans-4-Carboxymethylenebut-2-en-4-olide => 2-Maleylacetate. trans-4-Carboxymethylenebut-2-en-4-olide + H2O <=> 2-Maleylacetate (R06838, EC 3.1.1.45). Catalysed by carboxymethylenebutenolidase: GH723_02185.
cis-4-Carboxymethylenebut-2-en-4-olide => 2-Maleylacetate. cis-4-Carboxymethylenebut-2-en-4-olide + H2O <=> 2-Maleylacetate (R03893, EC 3.1.1.45). Catalysed by carboxymethylenebutenolidase: GH723_02185.
Protoanemonin => cis-Acetylacrylate. Protoanemonin + H2O <=> cis-Acetylacrylate (R05510, EC 3.1.1.45). Catalysed by carboxymethylenebutenolidase: GH723_02185.
beta-1,2,3,4,5,6-Hexachlorocyclohexane => beta-2,3,4,5,6-Pentachlorocyclohexanol. beta-1,2,3,4,5,6-Hexachlorocyclohexane + H2O <=> beta-2,3,4,5,6-Pentachlorocyclohexanol + Hydrochloric acid (R07669, EC 3.8.1.5). Catalysed by haloalkane dehalogenase: GH723_03980.
beta-2,3,4,5,6-Pentachlorocyclohexanol => beta-2,3,5,6-Tetrachloro-1,4-cyclohexanediol. beta-2,3,4,5,6-Pentachlorocyclohexanol + H2O <=> beta-2,3,5,6-Tetrachloro-1,4-cyclohexanediol + Hydrochloric acid (R07670, EC 3.8.1.5). Catalysed by haloalkane dehalogenase: GH723_03980.
2,3,5-Trichlorodienelactone => 2,3,5-Trichloromaleylacetate. 2,3,5-Trichlorodienelactone + H2O <=> 2,3,5-Trichloromaleylacetate (R09136, EC 3.1.1.45). Catalysed by carboxymethylenebutenolidase: GH723_02185.
2,3,5-Trichloromaleylacetate => 2,4-Dichloro-3-oxoadipate. 2,3,5-Trichloromaleylacetate + 2 NADH + 2 H+ <=> 2,4-Dichloro-3-oxoadipate + 2 NAD+ + Hydrochloric acid (R09137, EC 1.3.1.32). Catalysed by maleylacetate reductase: GH723_06685.
2,3,5-Trichloromaleylacetate => 2,4-Dichloro-3-oxoadipate. 2,3,5-Trichloromaleylacetate + 2 NADPH + 2 H+ <=> 2,4-Dichloro-3-oxoadipate + 2 NADP+ + Hydrochloric acid (R09138, EC 1.3.1.32). Catalysed by maleylacetate reductase: GH723_06685.
